N-Glycan biosynthesis - Abrus precatorius (Indian licorice)
KEGG pathway aprc00510
Organism: Abrus precatorius (Indian licorice) (Eukaryotes > Plants > Eudicots > Pea family)
Genes are placed on KEGG's reference pathway by orthology. The organism may not use every step.
Class: Metabolism > Glycan biosynthesis and metabolism

N-glycans or asparagine-linked glycans are major constituents of glycoproteins in eukaryotes. N-glycans are covalently attached to asparagine with the consensus sequence of Asn-X-Ser/Thr by an N-glycosidic bond, GlcNAc b1- Asn. Biosynthesis of N-glycans begins on the cytoplasmic face of the ER membrane with the transferase reaction of UDP-GlcNAc and the lipid-like precursor P-Dol (dolichol phosphate) to generate GlcNAc a1- PP-Dol. After sequential addition of monosaccharides by ALG glycosyltransferases, the N-glycan precursor is attached by the OST (oligosaccharyltransferase) complex to the polypeptide chain that is being synthesized and translocated through the ER membrane. The protein-bound N-glycan precursor is subsequently trimmed, extended, and modified in the ER and Golgi by a complex series of reactions catalyzed by membrane-bound glycosidases and glycosyltransferases. N-glycans thus synthesized are classified into three types: high-mannose type, complex type, and hybrid type. Defects in N-glycan biosynthesis lead to a variety of human diseases known as congenital disorders of glycosylation.

[N-glycan precursor biosynthesis (module M00055, complete in this genome)]
1) Dolichyl phosphate => N-Acetyl-D-glucosaminyldiphosphodolichol. UDP-N-acetyl-alpha-D-glucosamine + Dolichyl phosphate <=> UMP + N-Acetyl-D-glucosaminyldiphosphodolichol (R05969, EC 2.7.8.15). Catalysed by UDP-N-acetylglucosamine--dolichyl-phosphate N-acetylglucosaminephosphotransferase: 113872907.
2) N-Acetyl-D-glucosaminyldiphosphodolichol => N,N'-Chitobiosyldiphosphodolichol. UDP-N-acetyl-D-glucosamine + N-Acetyl-D-glucosaminyldiphosphodolichol <=> UDP + N,N'-Chitobiosyldiphosphodolichol (R05970, EC 2.4.1.141). Catalysed by beta-1,4-N-acetylglucosaminyltransferase: 113849816, 113852730; beta-1,4-N-acetylglucosaminyltransferase: 113854985.
3) N,N'-Chitobiosyldiphosphodolichol => (GlcNAc)2 (Man)1 (PP-Dol)1. GDP-D-mannose + N,N'-Chitobiosyldiphosphodolichol <=> GDP + G00003 (R05972, EC 2.4.1.142). Catalysed by beta-1,4-mannosyltransferase: 113853853.
4) (GlcNAc)2 (Man)1 (PP-Dol)1 => (GlcNAc)2 (Man)2 (PP-Dol)1. GDP-D-mannose + G00003 <=> GDP + G00004 (R05973, EC 2.4.1.132). Catalysed by alpha-1,3/alpha-1,6-mannosyltransferase: 113856153.
5) (GlcNAc)2 (Man)2 (PP-Dol)1 => (GlcNAc)2 (Man)3 (PP-Dol)1. GDP-D-mannose + G00004 <=> GDP + G00005 (R06238, EC 2.4.1.257). Catalysed by alpha-1,3/alpha-1,6-mannosyltransferase: 113856153.
6) (GlcNAc)2 (Man)3 (PP-Dol)1 => (GlcNAc)2 (Man)4 (PP-Dol)1. G00005 + GDP-D-mannose <=> G10526 + GDP (R06127, EC 2.4.1.131). Catalysed by alpha-1,2-mannosyltransferase: 113849387.
7) (GlcNAc)2 (Man)4 (PP-Dol)1 => (GlcNAc)2 (Man)5 (PP-Dol)1. G10526 + GDP-D-mannose <=> G00006 + GDP (R06128, EC 2.4.1.131). Catalysed by alpha-1,2-mannosyltransferase: 113849387.
8) (GlcNAc)2 (Man)5 (PP-Dol)1 => (GlcNAc)2 (Man)6 (PP-Dol)1. Dolichyl phosphate D-mannose + G00006 <=> Dolichyl phosphate + G10595 (R06258, EC 2.4.1.258). Catalysed by alpha-1,3-mannosyltransferase: 113862765.
9) (GlcNAc)2 (Man)6 (PP-Dol)1 => (GlcNAc)2 (Man)7 (PP-Dol)1. Dolichyl phosphate D-mannose + G10595 <=> Dolichyl phosphate + G10596 (R06259, EC 2.4.1.259). Catalysed by alpha-1,2-mannosyltransferase: 113856060.
10) (GlcNAc)2 (Man)7 (PP-Dol)1 => (GlcNAc)2 (Man)8 (PP-Dol)1. Dolichyl phosphate D-mannose + G10596 <=> Dolichyl phosphate + G10597 (R06260, EC 2.4.1.260). Catalysed by alpha-1,6-mannosyltransferase: 113849359.
11) (GlcNAc)2 (Man)8 (PP-Dol)1 => (GlcNAc)2 (Man)9 (PP-Dol)1. Dolichyl phosphate D-mannose + G10597 <=> Dolichyl phosphate + G00007 (R06261, EC 2.4.1.261). Catalysed by alpha-1,2-mannosyltransferase: 113856060.
12) From the substrate of step 1: Dolichyl phosphate => Dolichyl beta-D-glucosyl phosphate. UDP-glucose + Dolichyl phosphate <=> UDP + Dolichyl beta-D-glucosyl phosphate (R01005, EC 2.4.1.117). Catalysed by dolichyl-phosphate beta-glucosyltransferase: 113862032.
13) Dolichyl beta-D-glucosyl phosphate + (GlcNAc)2 (Man)9 (PP-Dol)1 => (Glc)1 (GlcNAc)2 (Man)9 (PP-Dol)1. Dolichyl D-glucosyl phosphate + G00007 <=> Dolichyl phosphate + G10598 (R06262, EC 2.4.1.267). Catalysed by alpha-1,3-glucosyltransferase: 113867556.
14) (Glc)1 (GlcNAc)2 (Man)9 (PP-Dol)1 => (Glc)2 (GlcNAc)2 (Man)9 (PP-Dol)1. Dolichyl D-glucosyl phosphate + G10598 <=> Dolichyl phosphate + G10599 (R06263, EC 2.4.1.265). Catalysed by alpha-1,3-glucosyltransferase: 113855068.
15) (Glc)2 (GlcNAc)2 (Man)9 (PP-Dol)1 => (Glc)3 (GlcNAc)2 (Man)9 (PP-Dol)1. Dolichyl D-glucosyl phosphate + G10599 <=> Dolichyl phosphate + G00008 (R06264, EC 2.4.1.256). Catalysed by alpha-1,2-glucosyltransferase: 113863054.

[N-glycan precursor trimming (module M00073, complete in this genome)]
1) (Glc)3 (GlcNAc)2 (Man)9 (Asn)1 => (Glc)2 (GlcNAc)2 (Man)9 (Asn)1. H2O + G00009 <=> beta-D-Glucose + G00171 (R05979, EC 3.2.1.106). Catalysed by mannosyl-oligosaccharide glucosidase: 113855839, 113856448.
2) (Glc)2 (GlcNAc)2 (Man)9 (Asn)1 => (Glc)1 (GlcNAc)2 (Man)9 (Asn)1. H2O + G00171 <=> D-Glucose + G00010 (R05980, EC 3.2.1.207). Catalysed by mannosyl-oligosaccharide alpha-1,3-glucosidase: 113846046.
3) (Glc)1 (GlcNAc)2 (Man)9 (Asn)1 => (GlcNAc)2 (Man)9 (Asn)1. H2O + G00010 <=> D-Glucose + G00011 (R05981, EC 3.2.1.207). Catalysed by mannosyl-oligosaccharide alpha-1,3-glucosidase: 113846046.
4) (GlcNAc)2 (Man)9 (Asn)1 => (GlcNAc)2 (Man)8 (Asn)1. H2O + G00011 <=> D-Mannose + G10694 (R06722, EC 3.2.1.209). Catalysed by endoplasmic reticulum Man9GlcNAc2 1,2-alpha-mannosidase: 113871446.
5) (GlcNAc)2 (Man)8 (Asn)1 => (GlcNAc)2 (Man)5 (Asn)1. G10694 + 3 H2O <=> G00012 + 3 D-Mannose (R12479, EC 3.2.1.113). Catalysed by mannosyl-oligosaccharide alpha-1,2-mannosidase: 113847456, 113857073.

[Further reactions]
* (GlcNAc)3 (Man)5 (Asn)1 => (GlcNAc)3 (Man)3 (Asn)1. G00013 + 2 H2O <=> G00014 + 2 alpha-D-Mannose (R05984, EC 3.2.1.114). Catalysed by alpha-mannosidase II: 113867315.
* (GlcNAc)3 (Man)3 (Asn)1 => (GlcNAc)4 (Man)3 (Asn)1. UDP-N-acetyl-D-glucosamine + G00014 <=> UDP + G00015 (R05985, EC 2.4.1.143). Catalysed by alpha-1,6-mannosyl-glycoprotein beta-1,2-N-acetylglucosaminyltransferase: 113872627.
* (GlcNAc)4 (Man)3 (Asn)1 => (GlcNAc)5 (Man)3 (Asn)1. UDP-N-acetyl-D-glucosamine + G00015 <=> UDP + G00019 (R05986, EC 2.4.1.144). Catalysed by beta-1,4-mannosyl-glycoprotein beta-1,4-N-acetylglucosaminyltransferase: 113847555, 113849717, 113858239, 113867445, 113872575.
* (Glc)3 (GlcNAc)2 (Man)9 (PP-Dol)1 + Protein asparagine => Dolichyl diphosphate + (Glc)3 (GlcNAc)2 (Man)9 (Asn)1. Protein asparagine + G00008 <=> Dolichyl diphosphate + G00009 (R05976, EC 2.4.99.18). Catalysed by dolichyl-diphosphooligosaccharide---protein glycosyltransferase: 113867063, 113867227; dolichyl-diphosphooligosaccharide---protein glycosyltransferase subunit 1 (ribophorin I): 113864648, 113872402; dolichyl-diphosphooligosaccharide---protein glycosyltransferase subunit 2 (ribophorin II): 113861251, 113871259; dolichyl-diphosphooligosaccharide---protein glycosyltransferase subunit DAD1/OST2: 113872392; dolichyl-diphosphooligosaccharide---protein glycosyltransferase subunit DDOST/WBP1: 113865292; dolichyl-diphosphooligosaccharide---protein glycosyltransferase subunit MAGT1/TUSC3: 113872830; oligosaccharyltransferase complex subunit OSTC: 113852851; transmembrane protein 258: 113848168; dolichyl-diphosphooligosaccharide--protein glycosyltransferase subunit KCP2: 113853020.
* Dolichol => Dolichyl phosphate. CTP + Dolichol <=> CDP + Dolichyl phosphate (R01018, EC 2.7.1.108). Catalysed by dolichol kinase: 113854667.
* GDP-mannose + Dolichyl phosphate => Dolichyl phosphate D-mannose. GDP-mannose + Dolichyl phosphate <=> GDP + Dolichyl phosphate D-mannose (R01009, EC 2.4.1.83). Catalysed by dolichol-phosphate mannosyltransferase: 113858753; dolichol phosphate-mannose biosynthesis regulatory protein: 113847077; dolichol-phosphate mannosyltransferase subunit 3: 113863326.
* (GlcNAc)2 (Man)5 (Asn)1 => (GlcNAc)3 (Man)5 (Asn)1. UDP-N-acetyl-D-glucosamine + G00012 <=> UDP + G00013 (R05983, EC 2.4.1.101). Catalysed by alpha-1,3-mannosyl-glycoprotein beta-1,2-N-acetylglucosaminyltransferase: 113866010.
* Dolichyl diphosphate => Dolichyl phosphate. Dolichyl diphosphate + H2O <=> Dolichyl phosphate + Orthophosphate (R01004, EC 3.6.1.43). Catalysed by dolichyldiphosphatase: 113873104.
* Polyprenol => Dolichol. Dolichol + NADP+ <=> Polyprenol + NADPH + H+ (R12299, EC 1.3.1.94). Catalysed by 3-oxo-5-alpha-steroid 4-dehydrogenase 3 / polyprenol reductase: 113864415.
* Polyprenol => ditrans,polycis-Polyprenal. Polyprenol + NAD+ <=> ditrans,polycis-Polyprenal + NADH + H+ (R13402, EC 1.1.1.441). Catalysed by polyprenol dehydrogenase [NAD(P)H]: 113845797.
* ditrans,polycis-Polyprenal => Dolichal. Dolichal + NADP+ <=> ditrans,polycis-Polyprenal + NADPH + H+ (R13444, EC 1.3.1.94). Catalysed by 3-oxo-5-alpha-steroid 4-dehydrogenase 3 / polyprenol reductase: 113864415.
* Dolichal => Dolichol. Dolichol + NADP+ <=> Dolichal + NADPH + H+ (R13403, EC 1.1.1.441). Catalysed by polyprenol dehydrogenase [NAD(P)H]: 113845797.

[Interactions and regulation (reference wiring, genes placed by orthology)]
* 113871446 [MAN1B] is linked to 113847456 [MAN1A_C]/113857073 [MAN1A_C] (relation type not given).
* 113847456 [MAN1A_C]/113857073 [MAN1A_C] is linked to 113866010 [MGAT1] (relation type not given).

[Modules complete in this genome]
* N-glycan precursor biosynthesis (M00055)
* N-glycosylation by oligosaccharyltransferase (M00072)
* N-glycan precursor trimming (M00073)
